KDO(2)-lipid A biosynthesis in Geomonas terrae

Class: Glycolipid biosynthesis. Proteins placed by automatic annotation (unreviewed entries).

Other members. Genes: acpP (E4633_13390, A0A4S1CD64)
